Organism: Zea mays
Source: MapMan bin assignment (MapMan store resource 537)

Component MAG2 (2):
- LOC103647949 (RINT1-like protein MAG2L)
- LOC103627742 (RINT1-like protein MAG2)

Component MIP1 (2):
LOC103648143 LOC103649391

Component MIP2 (1):
- LOC100193870 (MAG2-interacting protein 2)

Component MIP3 (3):
LOC100382567, LOC103638780, Zm00001d046704

MapMan bin: Vesicle trafficking > retrograde trafficking > vesicle tethering > DSL1 tethering complex
Identifier: 22.2.3.2
Parent bin: Vesicle trafficking > retrograde trafficking > vesicle tethering
Child terms with annotated genes: Vesicle trafficking > retrograde trafficking > vesicle tethering > DSL1 tethering complex > component MAG2 (2); Vesicle trafficking > retrograde trafficking > vesicle tethering > DSL1 tethering complex > component MIP1 (2); Vesicle trafficking > retrograde trafficking > vesicle tethering > DSL1 tethering complex > component MIP2 (1); Vesicle trafficking > retrograde trafficking > vesicle tethering > DSL1 tethering complex > component MIP3 (3)
